L-histidine biosynthesis in Rariglobus hedericola

Class: Amino-acid biosynthesis. Proteins placed by automatic annotation (unreviewed entries).

Sub-pathway: L-histidine from 5-phospho-alpha-D-ribose 1-diphosphate
Step 1 of 9: ATP phosphoribosyltransferase (EC 2.4.2.17). Genes: hisG (FPL22_05865, A0A556QSW4)
  1-(5-phospho-beta-D-ribosyl)-ATP + diphosphate = 5-phospho-alpha-D-ribose 1-diphosphate + ATP [RHEA:18473]
Step 3 of 9: phosphoribosyl-AMP cyclohydrolase (EC 3.5.4.19); phosphoribosyl-ATP diphosphatase (EC 3.6.1.31). Genes: hisI (FPL22_16685, A0A556QEF7)
  1-(5-phospho-beta-D-ribosyl)-5'-AMP + H2O = 1-(5-phospho-beta-D-ribosyl)-5-[(5-phospho-beta-D-ribosylamino)methylideneamino]imidazole-4-carboxamide [RHEA:20049]
  1-(5-phospho-beta-D-ribosyl)-ATP + H2O = 1-(5-phospho-beta-D-ribosyl)-5'-AMP + diphosphate + H(+) [RHEA:22828]
Step 5 of 9: imidazole glycerol-phosphate synthase (EC 4.3.2.10). Genes: hisF (FPL22_02120, A0A556QN98)
  5-[(5-phospho-1-deoxy-D-ribulos-1-ylimino)methylamino]-1-(5-phospho-beta-D-ribosyl)imidazole-4-carboxamide + L-glutamine = D-erythro-1-(imidazol-4-yl)glycerol 3-phosphate + 5-amino-1-(5-phospho-beta-D-ribosyl)imidazole-4-carboxamide + L-glutamate + H(+) [RHEA:24793]
Step 5 of 9: imidazole glycerol-phosphate synthase (EC 4.3.2.10); glutaminase (EC 3.5.1.2). Genes: hisH (FPL22_14345, A0A556QKU2)
  5-[(5-phospho-1-deoxy-D-ribulos-1-ylimino)methylamino]-1-(5-phospho-beta-D-ribosyl)imidazole-4-carboxamide + L-glutamine = D-erythro-1-(imidazol-4-yl)glycerol 3-phosphate + 5-amino-1-(5-phospho-beta-D-ribosyl)imidazole-4-carboxamide + L-glutamate + H(+) [RHEA:24793]
  L-glutamine + H2O = L-glutamate + NH4(+) [RHEA:15889]
Step 6 of 9: imidazoleglycerol-phosphate dehydratase (EC 4.2.1.19). Genes: hisB (FPL22_14340, A0A556QKZ2)
  D-erythro-1-(imidazol-4-yl)glycerol 3-phosphate = 3-(imidazol-4-yl)-2-oxopropyl phosphate + H2O [RHEA:11040]
Step 7 of 9: histidinol-phosphate transaminase (EC 2.6.1.9). Genes: hisC (FPL22_12135, A0A556QJR9), hisC (FPL22_14335, A0A556QKY3)
  L-histidinol phosphate + 2-oxoglutarate = 3-(imidazol-4-yl)-2-oxopropyl phosphate + L-glutamate [RHEA:23744]
Step 8 of 9: histidinol-phosphatase (EC 3.1.3.15). Genes: FPL22_16115 (A0A556QGM4), hisN (FPL22_08250, A0A556QRK4)
  L-histidinol phosphate + H2O = L-histidinol + phosphate [RHEA:14465]
